2-deoxy-D-ribose 1-phosphate degradation in Streptomyces triticiradicis

Class: Carbohydrate degradation. Proteins placed by automatic annotation (unreviewed entries).

Sub-pathway: D-glyceraldehyde 3-phosphate and acetaldehyde from 2-deoxy-alpha-D-ribose 1-phosphate
Step 2 of 2: deoxyribose-phosphate aldolase (EC 4.1.2.4). Genes: deoC (F8144_13135, A0A7J5DHX7)
  2-deoxy-D-ribose 5-phosphate = D-glyceraldehyde 3-phosphate + acetaldehyde [RHEA:12821]
